L-homocysteine biosynthesis in Streptomyces triticiradicis

Class: Amino-acid biosynthesis. Proteins placed by automatic annotation (unreviewed entries).

Sub-pathway: L-homocysteine from S-adenosyl-L-homocysteine
Step 1 of 1: adenosylhomocysteinase (EC 3.13.2.1). Genes: ahcY (F8144_44090, A0A7J5D3S2)
  S-adenosyl-L-homocysteine + H2O = L-homocysteine + adenosine [RHEA:21708]
